RNA processing > RNA modification > tRNA methylation > TRM7-TRM732/TRM734 tRNA cytidine/guanosine-methyltransferase complex > component TRM734
Oryza alta, MapMan bin assignment (PLAZA 5.0)

Identifier: 16.5.7.2.3
Parent bin: RNA processing > RNA modification > tRNA methylation > TRM7-TRM732/TRM734 tRNA cytidine/guanosine-methyltransferase complex

Genes assigned to this bin (1):
- GWHGAZTO000079
